Organism: Ketobacter alkanivorans. Proteins placed by automatic annotation (unreviewed entries).

Sub-pathway: 2-hydroxy-3-oxobutyl phosphate from D-ribulose 5-phosphate
Step 1 of 1: 3,4-dihydroxy-2-butanone-4-phosphate synthase (EC 4.1.99.12). Genes: ribB (Kalk_15150, A0A2K9LMW1)
  D-ribulose 5-phosphate = (2S)-2-hydroxy-3-oxobutyl phosphate + formate + H(+) [RHEA:18457]

Sub-pathway: 5-amino-6-(D-ribitylamino)uracil from GTP
Step 2 of 4: diaminohydroxyphosphoribosylaminopyrimidine deaminase (EC 3.5.4.26); 5-amino-6-(5-phosphoribosylamino)uracil reductase (EC 1.1.1.193). Genes: ribD (Kalk_15140, A0A2K9LMT5)
  2,5-diamino-6-hydroxy-4-(5-phosphoribosylamino)-pyrimidine + H2O + H(+) = 5-amino-6-(5-phospho-D-ribosylamino)uracil + NH4(+) [RHEA:21868]
  5-amino-6-(5-phospho-D-ribitylamino)uracil + NADP(+) = 5-amino-6-(5-phospho-D-ribosylamino)uracil + NADPH + H(+) [RHEA:17845]

Sub-pathway: riboflavin from 2-hydroxy-3-oxobutyl phosphate and 5-amino-6-(D-ribitylamino)uracil
Step 1 of 2: 6,7-dimethyl-8-ribityllumazine synthase (EC 2.5.1.78). Genes: ribH (Kalk_15155, A0A2K9LMU1)
  (2S)-2-hydroxy-3-oxobutyl phosphate + 5-amino-6-(D-ribitylamino)uracil = 6,7-dimethyl-8-(1-D-ribityl)lumazine + phosphate + 2 H2O + H(+) [RHEA:26152]

Pathway: riboflavin biosynthesis (cofactor biosynthesis) in Ketobacter alkanivorans.
